Propanoate metabolism - Solidesulfovibrio carbinolicus
KEGG pathway dcb00640
Organism: Solidesulfovibrio carbinolicus (Prokaryotes > Bacteria > Thermodesulfobacteriota > Solidesulfovibrio)
Projected from a reference pathway through KEGG orthologs, so not all of it need apply to this organism.
Class: Metabolism > Carbohydrate metabolism

[Reactions]
  (Z)-But-2-ene-1,2,3-tricarboxylate <=> (2S,3R)-3-Hydroxybutane-1,2,3-tricarboxylate. (2S,3R)-3-Hydroxybutane-1,2,3-tricarboxylate <=> (Z)-But-2-ene-1,2,3-tricarboxylate + H2O (R04425, EC 4.2.1.99). Catalysed by aconitate hydratase A / 2-methylisocitrate dehydratase: C3Y92_03145.
  Propanoyl-CoA <=> Propionyladenylate. Propionyladenylate + CoA <=> AMP + Propanoyl-CoA (R00926, EC 6.2.1.1). Catalysed by acetyl-CoA synthetase: acs (C3Y92_08090), C3Y92_09050, acs (C3Y92_17095).
  Propionyladenylate <=> Propanoate. ATP + Propanoate <=> Diphosphate + Propionyladenylate (R01354, EC 6.2.1.1). Catalysed by acetyl-CoA synthetase: acs, C3Y92_09050.
  Propanoate <=> Propanoyl-CoA. ATP + Propanoate + CoA <=> ADP + Orthophosphate + Propanoyl-CoA (R00920, EC 6.2.1.13). Catalysed by acetate---CoA ligase (ADP-forming): C3Y92_09500.
  Enzyme N6-(dihydrolipoyl)lysine => Enzyme N6-(lipoyl)lysine. Enzyme N6-(dihydrolipoyl)lysine + NAD+ <=> Enzyme N6-(lipoyl)lysine + NADH + H+ (R07618, EC 1.8.1.4). Catalysed by dihydrolipoyl dehydrogenase: C3Y92_06225.
  beta-Alanine <=> 3-Oxopropanoate. beta-Alanine + 2-Oxoglutarate <=> 3-Oxopropanoate + L-Glutamate (R00908, EC 2.6.1.19). Catalysed by 4-aminobutyrate aminotransferase / (S)-3-amino-2-methylpropionate transaminase / 5-aminovalerate transaminase: gabT (C3Y92_10900).
  Acetyl-CoA => Malonyl-CoA. ATP + Acetyl-CoA + HCO3- <=> ADP + Orthophosphate + Malonyl-CoA (R00742, EC 6.4.1.2). Catalysed by acetyl-CoA carboxylase carboxyl transferase subunit alpha: C3Y92_14705.
  Succinate <=> Succinyl-CoA. ATP + Succinate + CoA <=> ADP + Orthophosphate + Succinyl-CoA (R00405, EC 6.2.1.5). Catalysed by succinyl-CoA synthetase alpha subunit: C3Y92_08670.
